Organism: Trochodendron aralioides
Source: MapMan bin assignment (PLAZA 5.0)

VTI-group component (4):
TAR374G0692, TAR622G0831, TAR371G0661, TAR622G0509

Membrin-group component (1):
TAR623G0153

GOS-group component (7):
TAR371G0271, TAR371G0527, TAR375G0883, TAR625G0574, TAR629G2471, TAR636G0026, TAR636G1457

NPSN-group component (11):
TAR636G3293, TAR365G0418, TAR636G0017, TAR636G1148, TAR376G1195, TAR629G3352, TAR633G0176, TAR485G0002, TAR628G0347, TAR375G0178, TAR626G1753

Sec20-group component (1):
TAR365G0288

MapMan bin: Vesicle trafficking > post-Golgi trafficking > target membrane fusion > membrane fusion complexes > Qb-type SNARE components
Identifier: 22.3.5.1.2
Parent bin: Vesicle trafficking > post-Golgi trafficking > target membrane fusion > membrane fusion complexes
Child terms with annotated genes: Vesicle trafficking > post-Golgi trafficking > target membrane fusion > membrane fusion complexes > Qb-type SNARE components > VTI-group component (4); Vesicle trafficking > post-Golgi trafficking > target membrane fusion > membrane fusion complexes > Qb-type SNARE components > membrin-group component (1); Vesicle trafficking > post-Golgi trafficking > target membrane fusion > membrane fusion complexes > Qb-type SNARE components > GOS-group component (7); Vesicle trafficking > post-Golgi trafficking > target membrane fusion > membrane fusion complexes > Qb-type SNARE components > NPSN-group component (11); Vesicle trafficking > post-Golgi trafficking > target membrane fusion > membrane fusion complexes > Qb-type SNARE components > Sec20-group component (1)
